A KEGG organism pathway
Organism: Thermosynechococcus sp. NK55 (Prokaryotes > Bacteria > Cyanobacteriota > Thermosynechococcus)
Projected from a reference pathway through KEGG orthologs, so not all of it need apply to this organism.

Reactions
3-Amino-2-oxopropyl phosphate => Pyridoxine phosphate. 3-Amino-2-oxopropyl phosphate + 1-Deoxy-D-xylulose 5-phosphate <=> Pyridoxine phosphate + Orthophosphate + 2 H2O (R05838, EC 2.6.99.2). Catalysed by pyridoxine 5-phosphate synthase: pdxJ (NK55_10770).
Pyridoxine phosphate => Pyridoxal phosphate. Pyridoxine phosphate + Oxygen <=> Hydrogen peroxide + Pyridoxal phosphate (R00278, EC 1.4.3.5). Catalysed by pyridoxamine 5'-phosphate oxidase: pdxH (NK55_00410).
O-Phospho-4-hydroxy-L-threonine => 4-Hydroxy-L-threonine. O-Phospho-4-hydroxy-L-threonine + H2O <=> 4-Hydroxy-L-threonine + Orthophosphate (R05086, EC 4.2.3.1). Catalysed by threonine synthase: thrC (NK55_03925), thrCII (NK55_11470).
Pyridoxine <=> Pyridoxal. Pyridoxine + Oxygen <=> Pyridoxal + Hydrogen peroxide (R01711, EC 1.4.3.5). Catalysed by pyridoxamine 5'-phosphate oxidase: pdxH.
Pyridoxamine phosphate => Pyridoxal phosphate. Pyridoxamine phosphate + H2O + Oxygen <=> Pyridoxal phosphate + Ammonia + Hydrogen peroxide (R00277, EC 1.4.3.5). Catalysed by pyridoxamine 5'-phosphate oxidase: pdxH.
Pyridoxamine <=> Pyridoxal. Pyridoxamine + H2O + Oxygen <=> Pyridoxal + Ammonia + Hydrogen peroxide (R01710, EC 1.4.3.5). Catalysed by pyridoxamine 5'-phosphate oxidase: pdxH.

Name of this pathway: Vitamin B6 metabolism - Thermosynechococcus sp. NK55
KEGG pathway thn00750
Class: Metabolism > Metabolism of cofactors and vitamins
